Organism: Solanum tuberosum
Source: MapMan bin assignment (PLAZA 5.0)

Genes assigned to this bin (8):
LOC102586902, PGSC0003DMG400021760, PGSC0003DMG400035749, PGSC0003DMG400045519, PGSC0003DMG400043499, LOC102590761, PGSC0003DMG400038890, PGSC0003DMG401029009

MapMan bin: RNA biosynthesis > RNA polymerase II-dependent transcription > transcription co-activation > MEDIATOR complex > head module > component MED19
Identifier: 15.3.4.4.1.6
Parent bin: RNA biosynthesis > RNA polymerase II-dependent transcription > transcription co-activation > MEDIATOR complex > head module
